Dimethylallyl diphosphate biosynthesis in Proteus vulgaris

Class: Isoprenoid biosynthesis. Proteins placed by automatic annotation (unreviewed entries).

Sub-pathway: dimethylallyl diphosphate from (2E)-4-hydroxy-3-methylbutenyl diphosphate
Step 1 of 1: 4-hydroxy-3-methylbut-2-enyl diphosphate reductase (EC 1.17.7.4). Genes: ispH (GTH24_03070, A0A6G6SGX8)
  isopentenyl diphosphate + 2 oxidized [2Fe-2S]-[ferredoxin] + H2O = (2E)-4-hydroxy-3-methylbut-2-enyl diphosphate + 2 reduced [2Fe-2S]-[ferredoxin] + 2 H(+) [RHEA:24488]
  dimethylallyl diphosphate + 2 oxidized [2Fe-2S]-[ferredoxin] + H2O = (2E)-4-hydroxy-3-methylbut-2-enyl diphosphate + 2 reduced [2Fe-2S]-[ferredoxin] + 2 H(+) [RHEA:24825]

Sub-pathway: dimethylallyl diphosphate from isopentenyl diphosphate
Step 1 of 1: isopentenyl-diphosphate Delta-isomerase (EC 5.3.3.2). Genes: idi (GTH24_18205, A0A6G6SRN6)
  isopentenyl diphosphate = dimethylallyl diphosphate [RHEA:23284]
